Arginine biosynthesis - Oxyplasma meridianum
KEGG pathway omr00220
Organism: Oxyplasma meridianum (Prokaryotes > Archaea > Thermoplasmatota > Oxyplasma)
Derived from the reference map by orthology, which does not show that the pathway is active here.
Only part of this genome's gene assignments is listed here.
Class: Metabolism > Amino acid metabolism

Ornithine-ammonia cycle (module M00978, partly present)
Step 1: Ammonia => L-Glutamine. ATP + L-Glutamate + Ammonia <=> ADP + Orthophosphate + L-Glutamine (R00253, EC 6.3.1.2). Catalysed by glutamine synthetase: glnA (OXIME_001637).
Step 2: L-Glutamine => Carbamoyl phosphate. 2 ATP + L-Glutamine + HCO3- + H2O <=> 2 ADP + Orthophosphate + L-Glutamate + Carbamoyl phosphate (R00575, EC 6.3.5.5). Catalysed by carbamoyl-phosphate synthase large subunit: carB (OXIME_000273); carbamoyl-phosphate synthase small subunit: carA (OXIME_000272).
Step 3: Carbamoyl phosphate => L-Citrulline. Carbamoyl phosphate + L-Ornithine <=> Orthophosphate + L-Citrulline (R01398, EC 2.1.3.3). Catalysed by ornithine carbamoyltransferase: argF (OXIME_000535).
Step 4: L-Citrulline => N-(L-Arginino)succinate. Reaction R01954.
Step 5: N-(L-Arginino)succinate => L-Arginine. Reaction R01086.
Step 6: L-Arginine => CO2 + Ammonia. Reaction R13308.

Further reactions
* L-Glutamine => Ammonia. L-Glutamine + H2O <=> L-Glutamate + Ammonia (R00256, EC 3.5.1.2, 6.3.5.5). Catalysed by carbamoyl-phosphate synthase large subunit: carB; carbamoyl-phosphate synthase small subunit: carA; phosphoribosylformylglycinamidine synthase subunit PurQ / glutaminase: purQ (OXIME_001005).
* 2-Oxoglutarate => L-Glutamate. L-Aspartate + 2-Oxoglutarate <=> Oxaloacetate + L-Glutamate (R00355, EC 2.6.1.1). Catalysed by aspartate aminotransferase: OXIME_001050.
